Photosynthesis > photophosphorylation > chlororespiration > NADH dehydrogenase-like (NDH) complex > electron donor-binding subcomplex E
Cucumis sativus L., MapMan bin assignment (PLAZA 5.0)

Identifier: 1.1.8.1.5
Parent bin: Photosynthesis > photophosphorylation > chlororespiration > NADH dehydrogenase-like (NDH) complex
Child terms with annotated genes: Photosynthesis > photophosphorylation > chlororespiration > NADH dehydrogenase-like (NDH) complex > electron donor-binding subcomplex E > component NdhS (1); Photosynthesis > photophosphorylation > chlororespiration > NADH dehydrogenase-like (NDH) complex > electron donor-binding subcomplex E > component NdhT (1); Photosynthesis > photophosphorylation > chlororespiration > NADH dehydrogenase-like (NDH) complex > electron donor-binding subcomplex E > component NdhU (1); Photosynthesis > photophosphorylation > chlororespiration > NADH dehydrogenase-like (NDH) complex > electron donor-binding subcomplex E > component NdhV (1)

Photosynthesis > photophosphorylation > chlororespiration > NADH dehydrogenase-like (NDH) complex > electron donor-binding subcomplex E > component NdhS (1):
CsaV3_4G006610

Photosynthesis > photophosphorylation > chlororespiration > NADH dehydrogenase-like (NDH) complex > electron donor-binding subcomplex E > component NdhT (1):
- CsaV3_1G007010

Photosynthesis > photophosphorylation > chlororespiration > NADH dehydrogenase-like (NDH) complex > electron donor-binding subcomplex E > component NdhU (1):
CsaV3_4G036020

Photosynthesis > photophosphorylation > chlororespiration > NADH dehydrogenase-like (NDH) complex > electron donor-binding subcomplex E > component NdhV (1):
- CsaV3_5G035360
